# Protein biosynthesis > aminoacyl-tRNA synthetase activities > asparagine-tRNA ligase

Organism: Actinidia chinensis
Source: MapMan bin assignment (PLAZA 5.0)

Genes assigned to this bin (4):
- Actinidia39751
- Actinidia23363
- Actinidia02135
- Actinidia30022

Identifier: 17.2.3
Parent bin: Protein biosynthesis > aminoacyl-tRNA synthetase activities
